Organism: Promineifilum breve (SeqCode). Proteins placed by automatic annotation (unreviewed entries).

Sub-pathway: sulfite from sulfate
Step 1 of 3: sulfate adenylyltransferase (EC 2.7.7.4); adenylyl-sulfate kinase (EC 2.7.1.25). Genes: cysC (CFX0092_A1063, A0A160SZE0)
  sulfate + ATP + H(+) = adenosine 5'-phosphosulfate + diphosphate [RHEA:18133]
  adenosine 5'-phosphosulfate + ATP = 3'-phosphoadenylyl sulfate + ADP + H(+) [RHEA:24152]
Step 2 of 3: adenylyl-sulfate kinase (EC 2.7.1.25). Genes: cysC (CFX0092_A1064, A0A160T0K6)
  adenosine 5'-phosphosulfate + ATP = 3'-phosphoadenylyl sulfate + ADP + H(+) [RHEA:24152]

Pathway: hydrogen sulfide biosynthesis (sulfur metabolism) in Promineifilum breve (SeqCode).
